# Phytohormone action > strigolactone

Organism: Vaccinium macrocarpon
Source: MapMan bin assignment (PLAZA 5.0)

Phytohormone action > strigolactone > biosynthesis (3):
- vmacro00129
- vmacro11059
- vmacro13470

Phytohormone action > strigolactone > perception and signal transduction (7):
vmacro05084, vmacro06200, vmacro06965, vmacro07267, vmacro12379, vmacro13588, vmacro14596

Identifier: 11.9
Parent bin: Phytohormone action
Child terms with annotated genes: Phytohormone action > strigolactone > biosynthesis (3); Phytohormone action > strigolactone > perception and signal transduction (7)
